# Viral life cycle - HIV-1 - Edwardsiella sp. LADL05-105
KEGG pathway edl03250
Organism: Edwardsiella sp. LADL05-105 (Prokaryotes > Bacteria > Enterobacteria > Edwardsiella)
The steps and any description are KEGG's general ones. This genome's genes are matched to them by orthology.
Class: Genetic Information Processing > Information processing in viruses

Genes
* ppiA (AAZ33_16980): peptidylprolyl isomerase A [K03767; EC 5.2.1.8]
